L-methionine biosynthesis via de novo pathway in Regulus satrapa

Class: Amino-acid biosynthesis. Proteins placed by automatic annotation (unreviewed entries).

Sub-pathway: L-methionine from L-homocysteine (MetH route)
Step 1 of 1: methionine synthase (EC 2.1.1.13). Genes: Mtr_1 (REGSAT_R11112, A0A7K4XZQ0)
  (6S)-5-methyl-5,6,7,8-tetrahydrofolate + L-homocysteine = (6S)-5,6,7,8-tetrahydrofolate + L-methionine [RHEA:11172]
